A KEGG organism pathway
Organism: Brooklawnia propionicigenes (Prokaryotes > Bacteria > Actinomycetota > Brooklawnia)
Genes are placed on KEGG's reference pathway by orthology. The organism may not use every step.

## Reactions
  1-Acyl-sn-glycerol 3-phosphate => Phosphatidate. Phosphatidate + CoA <=> 1-Acyl-sn-glycerol 3-phosphate + Acyl-CoA (R02241, EC 2.3.1.51). Catalysed by 1-acyl-sn-glycerol-3-phosphate acyltransferase: brsh051_05510, brsh051_05520, brsh051_14170.
  1,2-Diacyl-sn-glycerol => Triacylglycerol. Triacylglycerol + CoA <=> 1,2-Diacyl-sn-glycerol + Acyl-CoA (R02251, EC 2.3.1.20). Catalysed by wax synthase / diacylglycerol O-acyltransferase: brsh051_00030, brsh051_15510.
  UDP-glucose => UDP-6-sulfoquinovose. UDP-glucose + Sulfite <=> UDP-6-sulfoquinovose + H2O (R05775, EC 3.13.1.1). Catalysed by UDP-sulfoquinovose synthase: brsh051_00990.
  sn-Glycerol 3-phosphate => Glycerol. sn-Glycerol 3-phosphate + H2O <=> Glycerol + Orthophosphate (R00841, EC 3.1.3.21). Catalysed by glycerol-1-phosphatase: brsh051_06950.
  Glycerol => sn-Glycerol 3-phosphate. ATP + Glycerol <=> ADP + sn-Glycerol 3-phosphate (R00847, EC 2.7.1.30). Catalysed by glycerol kinase: glpK (brsh051_01730).
  1,2-Diacyl-sn-glycerol => Phosphatidate. ATP + 1,2-Diacyl-sn-glycerol <=> ADP + Phosphatidate (R02240, EC 2.7.1.107). Catalysed by diacylglycerol kinase (ATP): brsh051_25880.
  Digalactosyl-diacylglycerol => 1,2-Diacyl-3-beta-D-galactosyl-sn-glycerol. Digalactosyl-diacylglycerol + H2O <=> 1,2-Diacyl-3-beta-D-galactosyl-sn-glycerol + D-Galactose (R04470, EC 3.2.1.22). Catalysed by alpha-galactosidase: brsh051_19550.
  Glycerone => Glycerone phosphate. Phosphoenolpyruvate + Glycerone <=> Pyruvate + Glycerone phosphate (R01012, EC 2.7.1.121). Catalysed by phosphoenolpyruvate---glycerone phosphotransferase subunit DhaK: dhaK_1 (brsh051_02430), dhaK_2 (brsh051_03330); phosphoenolpyruvate---glycerone phosphotransferase subunit DhaL: brsh051_02420, dhaL (brsh051_03320).
  D-Glycerate => 2-Phospho-D-glycerate. D-Glycerate + ATP <=> 2-Phospho-D-glycerate + ADP (R08572, EC 2.7.1.165). Catalysed by glycerate 2-kinase: brsh051_05240.
  Glycerol <=> D-Glyceraldehyde. Glycerol + NADP+ <=> D-Glyceraldehyde + NADPH + H+ (R01041, EC 1.1.1.2). Catalysed by alcohol dehydrogenase (NADP+): brsh051_24670.

Name of this pathway: Glycerolipid metabolism - Brooklawnia propionicigenes
KEGG pathway broo00561
Class: Metabolism > Lipid metabolism
